# Phenylalanine metabolism - Marixanthomonas sp. SCSIO 43207
KEGG pathway marx00360
Organism: Marixanthomonas sp. SCSIO 43207 (Prokaryotes > Bacteria > Bacteroidota > Marixanthomonas)
Genes are placed on KEGG's reference pathway by orthology. The organism may not use every step.
Class: Metabolism > Amino acid metabolism

Phenylacetate degradation, phenylaxetate => acetyl-CoA/succinyl-CoA (module M00878, partly present):
1) Phenylacetic acid => Phenylacetyl-CoA. ATP + Phenylacetic acid + CoA <=> AMP + Diphosphate + Phenylacetyl-CoA (R02539, EC 6.2.1.30). Catalysed by phenylacetate-CoA ligase: INR76_02690.
2) Phenylacetyl-CoA => 2-(1,2-Epoxy-1,2-dihydrophenyl)acetyl-CoA. Phenylacetyl-CoA + Oxygen + NADPH + H+ <=> 2-(1,2-Epoxy-1,2-dihydrophenyl)acetyl-CoA + H2O + NADP+ (R09838, EC 1.14.13.149). Catalysed by ring-1,2-phenylacetyl-CoA epoxidase subunit PaaA: paaA (INR76_06655); ring-1,2-phenylacetyl-CoA epoxidase subunit PaaB: paaB (INR76_06660); ring-1,2-phenylacetyl-CoA epoxidase subunit PaaC: paaC (INR76_06665); ring-1,2-phenylacetyl-CoA epoxidase subunit PaaD: paaJ (INR76_06670); ring-1,2-phenylacetyl-CoA epoxidase subunit PaaE: INR76_03850, INR76_06650.
3) 2-(1,2-Epoxy-1,2-dihydrophenyl)acetyl-CoA <=> 2-Oxepin-2(3H)-ylideneacetyl-CoA (R09837, EC 5.3.3.18). Catalysed by 2-(1,2-epoxy-1,2-dihydrophenyl)acetyl-CoA isomerase: INR76_06675.
4) 2-Oxepin-2(3H)-ylideneacetyl-CoA => 3-Oxo-5,6-dehydrosuberyl-CoA semialdehyde. 2-Oxepin-2(3H)-ylideneacetyl-CoA + H2O <=> 3-Oxo-5,6-dehydrosuberyl-CoA semialdehyde (R09836, EC 3.3.2.12). Catalysed by oxepin-CoA hydrolase / 3-oxo-5,6-dehydrosuberyl-CoA semialdehyde dehydrogenase: paaZ (INR76_06705).
5) 3-Oxo-5,6-dehydrosuberyl-CoA semialdehyde => 3-Oxo-5,6-dehydrosuberyl-CoA. 3-Oxo-5,6-dehydrosuberyl-CoA semialdehyde + NADP+ + H2O <=> 3-Oxo-5,6-dehydrosuberyl-CoA + NADPH + H+ (R09820, EC 1.2.1.91). Catalysed by oxepin-CoA hydrolase / 3-oxo-5,6-dehydrosuberyl-CoA semialdehyde dehydrogenase: paaZ.
6) 3-Oxo-5,6-dehydrosuberyl-CoA => 5-Carboxy-2-pentenoyl-CoA. 3-Oxo-5,6-dehydrosuberyl-CoA + CoA <=> 5-Carboxy-2-pentenoyl-CoA + Acetyl-CoA (R09839, EC 2.3.1.223). Catalysed by 2-(1,2-epoxy-1,2-dihydrophenyl)acetyl-CoA isomerase: INR76_06675.
7) 5-Carboxy-2-pentenoyl-CoA => (3S)-3-Hydroxyadipyl-CoA. Reaction R06942. No gene is listed for this step.
8) (3S)-3-Hydroxyadipyl-CoA => 3-Oxoadipyl-CoA. (3S)-3-Hydroxyadipyl-CoA + NAD+ <=> 3-Oxoadipyl-CoA + NADH + H+ (R06941, EC 1.1.1.157). Catalysed by 3-hydroxybutyryl-CoA dehydrogenase: INR76_06680, INR76_13765.
9) 3-Oxoadipyl-CoA => Succinyl-CoA. Reaction R00829. No gene is listed for this step.

Further reactions:
2-Hydroxy-6-ketononatrienedioate => 2-Hydroxy-2,4-pentadienoate. 2-Hydroxy-6-ketononatrienedioate + H2O <=> 2-Hydroxy-2,4-pentadienoate + Fumarate (R06789, EC 3.7.1.14). Catalysed by 2-hydroxy-6-oxonona-2,4-dienedioate hydrolase: INR76_01620.
2-Hydroxy-6-oxonona-2,4-diene-1,9-dioate => Succinate + 2-Hydroxy-2,4-pentadienoate. 2-Hydroxy-2,4-pentadienoate + Succinate <=> 2-Hydroxy-6-oxonona-2,4-diene-1,9-dioate + H2O (R02603, EC 3.7.1.14). Catalysed by 2-hydroxy-6-oxonona-2,4-dienedioate hydrolase: INR76_01620.
Phenylacetyl-CoA => Phenylacetic acid. Phenylacetyl-CoA + H2O <=> Phenylacetic acid + CoA (R09840, EC 3.1.2.-). Catalysed by acyl-CoA thioesterase: INR76_06685.
Phenylpyruvate <=> L-Phenylalanine. L-Phenylalanine + 2-Oxoglutarate <=> Phenylpyruvate + L-Glutamate (R00694, EC 2.6.1.1, 2.6.1.9). Catalysed by aspartate aminotransferase: INR76_01085, INR76_01420; histidinol-phosphate aminotransferase: hisC (INR76_11360).
Phenylpyruvate => 2-Hydroxyphenylacetate. Phenylpyruvate + Oxygen <=> 2-Hydroxyphenylacetate + CO2 (R01372, EC 1.13.11.27). Catalysed by 4-hydroxyphenylpyruvate dioxygenase: hppD (INR76_03365).
2-Phenylacetamide => Phenylacetic acid. 2-Phenylacetamide + H2O <=> Phenylacetic acid + Ammonia (R02540, EC 3.5.1.4). Catalysed by amidase: INR76_01785.
L-Phenylalanine => 2-Phenylacetamide. L-Phenylalanine + Oxygen <=> 2-Phenylacetamide + CO2 (R00698, EC 1.11.1.21). Catalysed by catalase-peroxidase: katG (INR76_03195).
L-Phenylalanine => Phenethylamine. L-Phenylalanine <=> Phenethylamine + CO2 (R00699, EC 4.1.1.28). Catalysed by aromatic-L-amino-acid/L-tryptophan decarboxylase: INR76_06260.
L-Phenylalanine => L-Tyrosine. Tetrahydrobiopterin + L-Phenylalanine + Oxygen <=> Dihydrobiopterin + L-Tyrosine + H2O (R01795, EC 1.14.16.1). Catalysed by phenylalanine-4-hydroxylase: INR76_01905.
